Organism: Salmonella enterica subsp. enterica serovar Typhimurium str. SL1344. Proteins placed by automatic annotation (unreviewed entries).

Sub-pathway: D-glyceraldehyde 3-phosphate and glycerone phosphate from D-tagatose 6-phosphate
Step 2 of 2: tagatose-bisphosphate aldolase (EC 4.1.2.40). Genes: gatY (SL1344_3226, A0A0H3NG96)
  D-tagatofuranose 1,6-bisphosphate = D-glyceraldehyde 3-phosphate + dihydroxyacetone phosphate [RHEA:22948]

Not placed at a step:
Other members. Genes: gatZ (SL1344_3230, A0A0H3NM60)

Pathway: D-tagatose 6-phosphate degradation (carbohydrate metabolism) in Salmonella enterica subsp. enterica serovar Typhimurium str. SL1344.
